Organism: Aeromicrobium terrae. Proteins placed by automatic annotation (unreviewed entries).

Member: molybdopterin molybdotransferase (EC 2.10.1.1). Genes: FHP06_05460 (A0A5C8NLL1)
  adenylyl-molybdopterin + molybdate = Mo-molybdopterin + AMP + H(+) [RHEA:35047]
Member: GTP 3',8-cyclase (EC 4.1.99.22). Genes: moaA (FHP06_02615, A0A5C8NPS9)
  GTP + AH2 + S-adenosyl-L-methionine = (8S)-3',8-cyclo-7,8-dihydroguanosine 5'-triphosphate + 5'-deoxyadenosine + L-methionine + A + H(+) [RHEA:49576]
Member: cyclic pyranopterin monophosphate synthase (EC 4.6.1.17). Genes: moaC (FHP06_05455, A0A5C8NMU8)
  (8S)-3',8-cyclo-7,8-dihydroguanosine 5'-triphosphate = cyclic pyranopterin phosphate + diphosphate [RHEA:49580]
Other members. Genes: FHP06_05450 (A0A5C8NM44)

Pathway: molybdopterin biosynthesis (cofactor biosynthesis) in Aeromicrobium terrae.
